A KEGG organism pathway
Organism: Lichenicola cladoniae (Prokaryotes > Bacteria > Alphaproteobacteria > Lichenicola)
Genes are placed on KEGG's reference pathway by orthology. The organism may not use every step.

[Reactions]
3-Oxo-OPC8-CoA => OPC6-CoA. OPC6-CoA + Acetyl-CoA <=> CoA + 3-Oxo-OPC8-CoA (R07891, EC 2.3.1.16). Catalysed by acetyl-CoA acyltransferase: HN018_09440, HN018_21710.
3-Oxo-OPC6-CoA => OPC4-CoA. OPC4-CoA + Acetyl-CoA <=> CoA + 3-Oxo-OPC6-CoA (R07895, EC 2.3.1.16). Catalysed by acetyl-CoA acyltransferase: HN018_09440, HN018_21710.
3-Oxo-OPC4-CoA => (+)-7-Isojasmonic acid CoA. (+)-7-Isojasmonic acid CoA + Acetyl-CoA <=> CoA + 3-Oxo-OPC4-CoA (R07899, EC 2.3.1.16). Catalysed by acetyl-CoA acyltransferase: HN018_09440, HN018_21710.

Name of this pathway: alpha-Linolenic acid metabolism - Lichenicola cladoniae
KEGG pathway lck00592
Class: Metabolism > Lipid metabolism
